# Fatty acid degradation - Lysobacter gummosus
KEGG pathway lgu00071
Organism: Lysobacter gummosus (Prokaryotes > Bacteria > other Gammaproteobacteria > Lysobacter)
Derived from the reference map by orthology, which does not show that the pathway is active here.
Class: Metabolism > Lipid metabolism

beta-Oxidation (module M00087, complete in this genome):
1) Palmitoyl-CoA => trans-Hexadec-2-enoyl-CoA. Palmitoyl-CoA + FAD <=> trans-Hexadec-2-enoyl-CoA + FADH2 (R01279, EC 1.3.8.7, 1.3.99.-). Catalysed by acyl-CoA dehydrogenase: LG3211_2404; acyl-CoA dehydrogenase: LG3211_1121.
2) trans-Hexadec-2-enoyl-CoA <=> (S)-3-Hydroxyhexadecanoyl-CoA. (S)-3-Hydroxyhexadecanoyl-CoA <=> trans-Hexadec-2-enoyl-CoA + H2O (R04738, EC 4.2.1.17). Catalysed by 3-hydroxyacyl-CoA dehydrogenase / enoyl-CoA hydratase / 3-hydroxybutyryl-CoA epimerase: LG3211_1745.
3) (S)-3-Hydroxyhexadecanoyl-CoA <=> 3-Oxopalmitoyl-CoA. (S)-3-Hydroxyhexadecanoyl-CoA + NAD+ <=> 3-Oxopalmitoyl-CoA + NADH + H+ (R04737, EC 1.1.1.35). Catalysed by 3-hydroxyacyl-CoA dehydrogenase / enoyl-CoA hydratase / 3-hydroxybutyryl-CoA epimerase: LG3211_1745; 3-hydroxyacyl-CoA dehydrogenase: LG3211_2899.
4) 3-Oxopalmitoyl-CoA <=> Tetradecanoyl-CoA + Acetyl-CoA. Tetradecanoyl-CoA + Acetyl-CoA <=> CoA + 3-Oxopalmitoyl-CoA (R03991, EC 2.3.1.16). Catalysed by acetyl-CoA acyltransferase: LG3211_2900.
5) Tetradecanoyl-CoA => trans-Tetradec-2-enoyl-CoA. Tetradecanoyl-CoA + FAD <=> trans-Tetradec-2-enoyl-CoA + FADH2 (R03990, EC 1.3.8.7, 1.3.99.-). Catalysed by acyl-CoA dehydrogenase: LG3211_2404; acyl-CoA dehydrogenase: LG3211_1121.
6) trans-Tetradec-2-enoyl-CoA <=> (S)-3-Hydroxytetradecanoyl-CoA. (S)-3-Hydroxytetradecanoyl-CoA <=> trans-Tetradec-2-enoyl-CoA + H2O (R04740, EC 4.2.1.17). Catalysed by 3-hydroxyacyl-CoA dehydrogenase / enoyl-CoA hydratase / 3-hydroxybutyryl-CoA epimerase: LG3211_1745.
7) (S)-3-Hydroxytetradecanoyl-CoA <=> 3-Oxotetradecanoyl-CoA. (S)-3-Hydroxytetradecanoyl-CoA + NAD+ <=> 3-Oxotetradecanoyl-CoA + NADH (R04739, EC 1.1.1.35). Catalysed by 3-hydroxyacyl-CoA dehydrogenase / enoyl-CoA hydratase / 3-hydroxybutyryl-CoA epimerase: LG3211_1745; 3-hydroxyacyl-CoA dehydrogenase: LG3211_2899.
8) 3-Oxotetradecanoyl-CoA <=> Lauroyl-CoA + Acetyl-CoA. Lauroyl-CoA + Acetyl-CoA <=> CoA + 3-Oxotetradecanoyl-CoA (R03858, EC 2.3.1.16). Catalysed by acetyl-CoA acyltransferase: LG3211_2900.
9) Lauroyl-CoA => 2-trans-Dodecenoyl-CoA. Lauroyl-CoA + FAD <=> 2-trans-Dodecenoyl-CoA + FADH2 (R03857, EC 1.3.8.7, 1.3.99.-). Catalysed by acyl-CoA dehydrogenase: LG3211_2404; acyl-CoA dehydrogenase: LG3211_1121.
10) 2-trans-Dodecenoyl-CoA <=> (S)-3-Hydroxydodecanoyl-CoA. (S)-3-Hydroxydodecanoyl-CoA <=> 2-trans-Dodecenoyl-CoA + H2O (R04170, EC 4.2.1.17). Catalysed by 3-hydroxyacyl-CoA dehydrogenase / enoyl-CoA hydratase / 3-hydroxybutyryl-CoA epimerase: LG3211_1745.
11) (S)-3-Hydroxydodecanoyl-CoA <=> 3-Oxododecanoyl-CoA. (S)-3-Hydroxydodecanoyl-CoA + NAD+ <=> 3-Oxododecanoyl-CoA + NADH + H+ (R04741, EC 1.1.1.35). Catalysed by 3-hydroxyacyl-CoA dehydrogenase / enoyl-CoA hydratase / 3-hydroxybutyryl-CoA epimerase: LG3211_1745; 3-hydroxyacyl-CoA dehydrogenase: LG3211_2899.
12) 3-Oxododecanoyl-CoA <=> Decanoyl-CoA + Acetyl-CoA. Decanoyl-CoA + Acetyl-CoA <=> CoA + 3-Oxododecanoyl-CoA (R04742, EC 2.3.1.16). Catalysed by acetyl-CoA acyltransferase: LG3211_2900.
13) Decanoyl-CoA => trans-Dec-2-enoyl-CoA. Decanoyl-CoA + FAD <=> trans-Dec-2-enoyl-CoA + FADH2 (R04754, EC 1.3.8.7, 1.3.99.-). Catalysed by acyl-CoA dehydrogenase: LG3211_2404; acyl-CoA dehydrogenase: LG3211_1121.
14) trans-Dec-2-enoyl-CoA <=> (S)-Hydroxydecanoyl-CoA. (S)-Hydroxydecanoyl-CoA <=> trans-Dec-2-enoyl-CoA + H2O (R04744, EC 4.2.1.17). Catalysed by 3-hydroxyacyl-CoA dehydrogenase / enoyl-CoA hydratase / 3-hydroxybutyryl-CoA epimerase: LG3211_1745.
15) (S)-Hydroxydecanoyl-CoA <=> 3-Oxodecanoyl-CoA. (S)-Hydroxydecanoyl-CoA + NAD+ <=> 3-Oxodecanoyl-CoA + NADH + H+ (R04743, EC 1.1.1.35). Catalysed by 3-hydroxyacyl-CoA dehydrogenase: LG3211_2899.
16) 3-Oxodecanoyl-CoA <=> Octanoyl-CoA + Acetyl-CoA. Octanoyl-CoA + Acetyl-CoA <=> CoA + 3-Oxodecanoyl-CoA (R03778, EC 2.3.1.16). Catalysed by acetyl-CoA acyltransferase: LG3211_2900.
17) Octanoyl-CoA => trans-Oct-2-enoyl-CoA. Octanoyl-CoA + FAD <=> trans-Oct-2-enoyl-CoA + FADH2 (R03777, EC 1.3.8.7, 1.3.99.-). Catalysed by acyl-CoA dehydrogenase: LG3211_2404; acyl-CoA dehydrogenase: LG3211_1121.
18) trans-Oct-2-enoyl-CoA <=> (S)-3-Hydroxyoctanoyl-CoA. (S)-3-Hydroxyoctanoyl-CoA <=> trans-Oct-2-enoyl-CoA + H2O (R04746, EC 4.2.1.17). Catalysed by 3-hydroxyacyl-CoA dehydrogenase / enoyl-CoA hydratase / 3-hydroxybutyryl-CoA epimerase: LG3211_1745.
19) (S)-3-Hydroxyoctanoyl-CoA <=> 3-Oxooctanoyl-CoA. (S)-3-Hydroxyoctanoyl-CoA + NAD+ <=> 3-Oxooctanoyl-CoA + NADH + H+ (R04745, EC 1.1.1.35). Catalysed by 3-hydroxyacyl-CoA dehydrogenase / enoyl-CoA hydratase / 3-hydroxybutyryl-CoA epimerase: LG3211_1745; 3-hydroxyacyl-CoA dehydrogenase: LG3211_2899.
20) 3-Oxooctanoyl-CoA <=> Hexanoyl-CoA + Acetyl-CoA. Hexanoyl-CoA + Acetyl-CoA <=> CoA + 3-Oxooctanoyl-CoA (R04747, EC 2.3.1.16). Catalysed by acetyl-CoA acyltransferase: LG3211_2900.
21) Hexanoyl-CoA => trans-Hex-2-enoyl-CoA. Hexanoyl-CoA + FAD <=> trans-Hex-2-enoyl-CoA + FADH2 (R04751, EC 1.3.8.7, 1.3.99.-). Catalysed by acyl-CoA dehydrogenase: LG3211_2404; acyl-CoA dehydrogenase: LG3211_1121.
22) trans-Hex-2-enoyl-CoA <=> (S)-Hydroxyhexanoyl-CoA. (S)-Hydroxyhexanoyl-CoA <=> trans-Hex-2-enoyl-CoA + H2O (R04749, EC 4.2.1.17). Catalysed by 3-hydroxyacyl-CoA dehydrogenase / enoyl-CoA hydratase / 3-hydroxybutyryl-CoA epimerase: LG3211_1745.
23) (S)-Hydroxyhexanoyl-CoA <=> 3-Oxohexanoyl-CoA. (S)-Hydroxyhexanoyl-CoA + NAD+ <=> 3-Oxohexanoyl-CoA + NADH + H+ (R04748, EC 1.1.1.35). Catalysed by 3-hydroxyacyl-CoA dehydrogenase / enoyl-CoA hydratase / 3-hydroxybutyryl-CoA epimerase: LG3211_1745; 3-hydroxyacyl-CoA dehydrogenase: LG3211_2899.
24) 3-Oxohexanoyl-CoA <=> Butanoyl-CoA + Acetyl-CoA. Acetyl-CoA + Butanoyl-CoA <=> CoA + 3-Oxohexanoyl-CoA (R01177, EC 2.3.1.16, 2.3.1.9). Catalysed by acetyl-CoA C-acetyltransferase: LG3211_0328, LG3211_2036; acetyl-CoA acyltransferase: LG3211_2900.
25) Butanoyl-CoA => Crotonoyl-CoA. Butanoyl-CoA + FAD <=> FADH2 + Crotonoyl-CoA (R01175, EC 1.3.8.7, 1.3.99.-). Catalysed by acyl-CoA dehydrogenase: LG3211_2404; acyl-CoA dehydrogenase: LG3211_1121.
26) Crotonoyl-CoA <=> (S)-3-Hydroxybutanoyl-CoA. (S)-3-Hydroxybutanoyl-CoA <=> Crotonoyl-CoA + H2O (R03026, EC 4.2.1.17). Catalysed by 3-hydroxyacyl-CoA dehydrogenase / enoyl-CoA hydratase / 3-hydroxybutyryl-CoA epimerase: LG3211_1745.
27) (S)-3-Hydroxybutanoyl-CoA <=> Acetoacetyl-CoA. (S)-3-Hydroxybutanoyl-CoA + NAD+ <=> Acetoacetyl-CoA + NADH + H+ (R01975, EC 1.1.1.35). Catalysed by 3-hydroxyacyl-CoA dehydrogenase / enoyl-CoA hydratase / 3-hydroxybutyryl-CoA epimerase: LG3211_1745; 3-hydroxyacyl-CoA dehydrogenase: LG3211_2899.
28) Acetoacetyl-CoA <=> Acetyl-CoA. 2 Acetyl-CoA <=> CoA + Acetoacetyl-CoA (R00238, EC 2.3.1.16, 2.3.1.9). Catalysed by acetyl-CoA C-acetyltransferase: LG3211_0328, LG3211_2036; acetyl-CoA acyltransferase: LG3211_2900.

Further reactions:
  Hexadecanoic acid <=> Palmitoyl-CoA. ATP + Hexadecanoic acid + CoA <=> AMP + Palmitoyl-CoA + Diphosphate (R01280, EC 6.2.1.3). Catalysed by long-chain-fatty-acid---CoA ligase: fadD (LG3211_2341).
  (S)-3-Hydroxybutanoyl-CoA <=> (R)-3-Hydroxybutanoyl-CoA (R03276, EC 5.1.2.3). Catalysed by 3-hydroxyacyl-CoA dehydrogenase / enoyl-CoA hydratase / 3-hydroxybutyryl-CoA epimerase: LG3211_1745.
  Glutaryl-CoA => Crotonoyl-CoA. Glutaryl-CoA + FAD <=> FADH2 + Crotonoyl-CoA + CO2 (R02487, EC 1.3.8.6). Catalysed by glutaryl-CoA dehydrogenase: fadE7 (LG3211_3061).
  Primary alcohol <=> Aldehyde. Primary alcohol + NAD+ <=> Aldehyde + NADH + H+ (R00623, EC 1.1.1.1). Catalysed by S-(hydroxymethyl)glutathione dehydrogenase / alcohol dehydrogenase: LG3211_0541; alcohol dehydrogenase, propanol-preferring: adhA (LG3211_2277).

Modules complete in this genome:
  beta-Oxidation, acyl-CoA synthesis (M00086)
  beta-Oxidation (M00087)
